Organism: Populus trichocarpa
Source: MapMan bin assignment (PLAZA 5.0)

Genes assigned to this bin (1):
- LOC7453552 (protein ILITYHIA)

MapMan bin: Protein biosynthesis > translation initiation > Pre-Initiation Complex (PIC) module > eIF2 Met-tRNA binding factor activity > eIF2-alpha kinase co-activator (ILITHYIA/GCN1)
Identifier: 17.4.1.2.6
Parent bin: Protein biosynthesis > translation initiation > Pre-Initiation Complex (PIC) module > eIF2 Met-tRNA binding factor activity
